Disease: multiple types of congenital heart defects 6
Species: Mus musculus
Database: Rat Genome Database disease ontology annotations
Description: A congenital heart disease that is characterized by a congenital cardiac malformation characterized by atrioventricular concordance and ventriculoarterial discordance and that has material basis in heterozygous mutation in the GDF1 gene on chromosome 19p13.
Identifier: DOID:0060772
Synonyms: CHTD6; congenital heart defects, multiple types, 6; dextro-looped transposition of the great arteries 3; DTGA3
Parent terms: is a autosomal dominant disease; is a dextro-looped transposition of the great arteries; is a Congenital Heart Defects, Multiple Types
Evidence codes: ISO sequence orthology

Genes annotated directly (1):
- Gdf1 (growth differentiation factor 1): ISO from OMIM
